# Arginine biosynthesis - Liquorilactobacillus hordei
KEGG pathway lhw00220
Organism: Liquorilactobacillus hordei (Prokaryotes > Bacteria > Bacilli > Liquorilactobacillus)
Genes are placed on KEGG's reference pathway by orthology. The organism may not use every step.
Class: Metabolism > Amino acid metabolism

Ornithine biosynthesis, glutamate => ornithine (module M00028, complete in this genome)
Step 1: L-Glutamate => N-Acetyl-L-glutamate. Acetyl-CoA + L-Glutamate <=> CoA + N-Acetyl-L-glutamate (R00259, EC 2.3.1.1). Catalysed by glutamate N-acetyltransferase / amino-acid N-acetyltransferase: BSQ49_10275; N-acetylglutamate synthase: BSQ49_08195.
Step 2: N-Acetyl-L-glutamate => N-Acetyl-L-glutamate 5-phosphate. ATP + N-Acetyl-L-glutamate <=> ADP + N-Acetyl-L-glutamate 5-phosphate (R02649, EC 2.7.2.8). Catalysed by acetylglutamate kinase: BSQ49_10280.
Step 3: N-Acetyl-L-glutamate 5-phosphate => N-Acetyl-L-glutamate 5-semialdehyde. N-Acetyl-L-glutamate 5-semialdehyde + Orthophosphate + NADP+ <=> N-Acetyl-L-glutamate 5-phosphate + NADPH + H+ (R03443, EC 1.2.1.38). Catalysed by N-acetyl-gamma-glutamyl-phosphate reductase: BSQ49_10270.
Step 4: N-Acetyl-L-glutamate 5-semialdehyde => N-Acetylornithine. N-Acetylornithine + 2-Oxoglutarate <=> N-Acetyl-L-glutamate 5-semialdehyde + L-Glutamate (R02283, EC 2.6.1.11). Catalysed by acetylornithine/N-succinyldiaminopimelate aminotransferase: argD (BSQ49_10285).
Step 5: N-Acetylornithine <=> L-Ornithine. N-Acetylornithine + L-Glutamate <=> L-Ornithine + N-Acetyl-L-glutamate (R02282, EC 2.3.1.35). Catalysed by glutamate N-acetyltransferase / amino-acid N-acetyltransferase: BSQ49_10275.

Arginine biosynthesis, ornithine => arginine (module M00844, complete in this genome)
Step 1: Carbamoyl phosphate + L-Ornithine => L-Citrulline. Carbamoyl phosphate + L-Ornithine <=> Orthophosphate + L-Citrulline (R01398, EC 2.1.3.3). Catalysed by ornithine carbamoyltransferase: BSQ49_10290.
Step 2: L-Citrulline + L-Aspartate => N-(L-Arginino)succinate. ATP + L-Citrulline + L-Aspartate <=> AMP + Diphosphate + N-(L-Arginino)succinate (R01954, EC 6.3.4.5). Catalysed by argininosuccinate synthase: BSQ49_02380.
Step 3: N-(L-Arginino)succinate => L-Arginine + Fumarate. N-(L-Arginino)succinate <=> Fumarate + L-Arginine (R01086, EC 4.3.2.1). Catalysed by argininosuccinate lyase: BSQ49_02375.

Ornithine-ammonia cycle (module M00978, partly present)
Step 1: Ammonia => L-Glutamine. ATP + L-Glutamate + Ammonia <=> ADP + Orthophosphate + L-Glutamine (R00253, EC 6.3.1.2). Catalysed by glutamine synthetase: BSQ49_07685.
Step 2: L-Glutamine => Carbamoyl phosphate. 2 ATP + L-Glutamine + HCO3- + H2O <=> 2 ADP + Orthophosphate + L-Glutamate + Carbamoyl phosphate (R00575, EC 6.3.5.5). Catalysed by carbamoyl-phosphate synthase large subunit: BSQ49_03965; carbamoyl-phosphate synthase small subunit: BSQ49_03960.
Step 3: Carbamoyl phosphate => L-Citrulline. Reaction R01398 (BSQ49_10290), as in step 1 of module M00844.
Step 4: L-Citrulline => N-(L-Arginino)succinate. Reaction R01954 (BSQ49_02380), as in step 2 of module M00844.
Step 5: N-(L-Arginino)succinate => L-Arginine. Reaction R01086 (BSQ49_02375), as in step 3 of module M00844.
Step 6: L-Arginine => CO2 + Ammonia. Reaction R13308. No gene is listed for this step.

Further reactions
L-Glutamine => Ammonia. L-Glutamine + H2O <=> L-Glutamate + Ammonia (R00256, EC 3.5.1.2, 6.3.5.5). Catalysed by carbamoyl-phosphate synthase large subunit: BSQ49_03965; carbamoyl-phosphate synthase small subunit: BSQ49_03960; phosphoribosylformylglycinamidine synthase subunit PurQ / glutaminase: BSQ49_03475.

Modules complete in this genome
Ornithine biosynthesis, glutamate => ornithine (M00028)
Arginine biosynthesis, ornithine => arginine (M00844)
